A KEGG organism pathway
Organism: Sphingobacteriaceae bacterium GW460-11-11-14-LB5 (Prokaryotes > Bacteria > Bacteroidota > unclassified Sphingobacteriaceae)
Projected from a reference pathway through KEGG orthologs, so not all of it need apply to this organism.

## Reaction sequence 1
(1) UDP-N-acetyl-alpha-D-glucosamine => UDP-N-acetyl-2-amino-2-deoxy-D-glucuronate. UDP-N-acetyl-alpha-D-glucosamine + 2 NAD+ + H2O <=> UDP-N-acetyl-2-amino-2-deoxy-D-glucuronate + 2 NADH + 2 H+ (R00421, EC 1.1.1.136). Catalysed by UDP-N-acetyl-D-glucosamine/UDP-N-acetyl-D-galactosamine dehydrogenase: CA265_07910, CA265_19305.
(2) UDP-N-acetyl-2-amino-2-deoxy-D-glucuronate => UDP-2-acetamido-2-deoxy-alpha-D-ribo-hex-3-uluronate. UDP-N-acetyl-2-amino-2-deoxy-D-glucuronate + NAD+ <=> UDP-2-acetamido-2-deoxy-alpha-D-ribo-hex-3-uluronate + NADH + H+ (R10140, EC 1.1.1.335). Catalysed by UDP-N-acetyl-2-amino-2-deoxyglucuronate dehydrogenase: CA265_19285.
(3) UDP-2-acetamido-2-deoxy-alpha-D-ribo-hex-3-uluronate => UDP-2-acetamido-3-amino-2,3-dideoxy-alpha-D-glucuronate. UDP-2-acetamido-2-deoxy-alpha-D-ribo-hex-3-uluronate + L-Glutamate <=> UDP-2-acetamido-3-amino-2,3-dideoxy-alpha-D-glucuronate + 2-Oxoglutarate (R10141, EC 2.6.1.98). Catalysed by UDP-2-acetamido-2-deoxy-ribo-hexuluronate aminotransferase: CA265_19295.
(4) UDP-2-acetamido-3-amino-2,3-dideoxy-alpha-D-glucuronate => UDP-2,3-diacetamido-2,3-dideoxy-alpha-D-glucuronate. Acetyl-CoA + UDP-2-acetamido-3-amino-2,3-dideoxy-alpha-D-glucuronate <=> CoA + UDP-2,3-diacetamido-2,3-dideoxy-alpha-D-glucuronate (R10100, EC 2.3.1.201). Catalysed by UDP-2-acetamido-3-amino-2,3-dideoxy-glucuronate N-acetyltransferase: CA265_19290.
(5) UDP-2,3-diacetamido-2,3-dideoxy-alpha-D-glucuronate <=> UDP-2,3-diacetamido-2,3-dideoxy-alpha-D-mannuronate (R09600, EC 5.1.3.23). Catalysed by UDP-GlcNAc3NAcA epimerase: CA265_19270.

## Reaction sequence 2
(1) D-Glucose 1-phosphate => dTDP-glucose. dTTP + D-Glucose 1-phosphate <=> Diphosphate + dTDP-glucose (R02328, EC 2.7.7.24). Catalysed by glucose-1-phosphate thymidylyltransferase: CA265_19325.
(2) dTDP-glucose => dTDP-4-oxo-6-deoxy-D-glucose. dTDP-glucose <=> dTDP-4-oxo-6-deoxy-D-glucose + H2O (R06513, EC 4.2.1.46). Catalysed by dTDP-glucose 4,6-dehydratase: CA265_25425, CA265_19340.
(3) dTDP-4-oxo-6-deoxy-D-glucose <=> dTDP-4-dehydro-beta-L-rhamnose (R06514, EC 5.1.3.13). Catalysed by dTDP-4-dehydrorhamnose 3,5-epimerase: CA265_19335.
(4) dTDP-4-dehydro-beta-L-rhamnose => dTDP-L-rhamnose. dTDP-L-rhamnose + NADP+ <=> dTDP-4-dehydro-beta-L-rhamnose + NADPH + H+ (R02777, EC 1.1.1.133). Catalysed by dTDP-4-dehydrorhamnose reductase: CA265_15765, CA265_19330.

## Reaction sequence 3
(1) D-Fructose 6-phosphate => D-Mannose 6-phosphate. D-Mannose 6-phosphate <=> D-Fructose 6-phosphate (R00772, EC 5.3.1.8). Catalysed by mannose-6-phosphate isomerase: CA265_00985.
(2) D-Mannose 6-phosphate <=> D-Mannose 1-phosphate (R01818, EC 5.4.2.8). Catalysed by phosphomannomutase: CA265_13190.
(3) D-Mannose 1-phosphate <=> GDP-mannose. GTP + D-Mannose 1-phosphate <=> Diphosphate + GDP-mannose (R00885, EC 2.7.7.13). Catalysed by mannose-1-phosphate guanylyltransferase: CA265_19200, CA265_08895.
(4) GDP-mannose => GDP-4-dehydro-6-deoxy-D-mannose. GDP-mannose <=> GDP-4-dehydro-6-deoxy-D-mannose + H2O (R00888, EC 4.2.1.47). Catalysed by GDPmannose 4,6-dehydratase: CA265_19210.
(5) GDP-4-dehydro-6-deoxy-D-mannose => GDP-4-amino-4,6-dideoxy-alpha-D-mannose. GDP-4-amino-4,6-dideoxy-alpha-D-mannose + 2-Oxoglutarate <=> GDP-4-dehydro-6-deoxy-D-mannose + L-Glutamate (R10460, EC 2.6.1.102). Catalysed by perosamine synthetase: CA265_01760, CA265_03770.

## Further reactions
UDP-glucose => UDP-glucuronate. UDP-glucose + H2O + 2 NAD+ <=> UDP-glucuronate + 2 NADH + 2 H+ (R00286, EC 1.1.1.22). Catalysed by UDPglucose 6-dehydrogenase: CA265_25420.
UDP-N-acetyl-D-galactosamine => UDP-N-acetyl-D-galactosaminuronic acid. UDP-N-acetyl-D-galactosamine + 2 NAD+ + H2O <=> UDP-N-acetyl-D-galactosaminuronic acid + 2 NADH + 2 H+ (R06894, EC 1.1.1.-). Catalysed by UDP-N-acetyl-D-glucosamine/UDP-N-acetyl-D-galactosamine dehydrogenase: CA265_07910, CA265_19305.
GDP-4-dehydro-6-deoxy-D-mannose => GDP-L-fucose. GDP-L-fucose + NADP+ <=> GDP-4-dehydro-6-deoxy-D-mannose + NADPH + H+ (R05692, EC 1.1.1.271). Catalysed by GDP-L-fucose synthase: CA265_19205, CA265_19675.

## Other genes on the map
CA265_25430: UDP-glucose 4-epimerase GalE [K01784; EC 5.1.3.2]
CA265_07970: NAD-dependent epimerase [K08679; EC 5.1.3.6]

## Compounds on the reference map, across all species
UDP-glucose; UDP-N-acetyl-alpha-D-glucosamine; UDP-alpha-D-galactose; D-Fructose 6-phosphate; GDP-mannose; D-Glucose 1-phosphate; CMP-N-acetylneuraminate; UDP-glucuronate; UDP-N-acetyl-D-galactosamine; N-Acetylneuraminate; D-Mannose 6-phosphate; GDP-L-fucose; CDP-glucose; UDP-D-galacturonate; D-Mannose 1-phosphate; N-Acetyl-D-mannosamine; dTDP-4-dehydro-beta-L-rhamnose; dTDP-glucose; UDP-N-acetyl-D-mannosamine; CDP-4-dehydro-6-deoxy-D-glucose; GDP-4-dehydro-6-deoxy-D-mannose; CDP-abequose; UDP-L-iduronate; GDP-6-deoxy-D-talose; GDP-6-deoxy-D-mannose; dTDP-6-deoxy-beta-L-talose; dTDP-L-rhamnose; CDP-3,6-dideoxy-D-glucose; CDP-3,6-dideoxy-D-mannose; UDP-alpha-D-galactofuranose; dTDP-4-amino-4,6-dideoxy-D-glucose; CDP-4-dehydro-3,6-dideoxy-D-glucose; dTDP-4-amino-4,6-dideoxy-D-galactose; N-Acetyl-alpha-D-glucosamine 1-phosphate; UDP-N-acetyl-2-amino-2-deoxy-D-glucuronate; UDP-2-acetamido-4-dehydro-2,6-dideoxyglucose; UDP-2-acetamido-4-amino-2,4,6-trideoxy-alpha-D-glucose; dTDP-4-acetamido-4,6-dideoxy-D-glucose; UDP-N-acetyl-D-mannosaminouronate; dTDP-D-fucose; dTDP-4-oxo-6-deoxy-D-glucose; dTDP-3-oxo-6-deoxy-D-glucose; dTDP-3-amino-3,6-dideoxy-D-glucose; UDP-N-acetyl-D-galactosaminuronic acid; CDP-4-dehydro-3,6-dideoxy-D-glucose epimer; CDP-ascarylose; UDP-2,3-diacetamido-2,3-dideoxy-alpha-D-glucuronate; UDP-2,3-diacetamido-2,3-dideoxy-alpha-D-mannuronate; UDP-2-acetamido-2,6-dideoxy-beta-L-arabino-hexos-4-ulose; dTDP-3-amino-3,6-dideoxy-alpha-D-galactopyranose; dTDP-3-dehydro-6-deoxy-alpha-D-galactopyranose; UDP-4-amino-4,6-dideoxy-N-acetyl-beta-L-altrosamine; UDP-2,4-bis(acetamido)-2,4,6-trideoxy-beta-L-altropyranose; 2,4-Bis(acetamido)-2,4,6-trideoxy-beta-L-altropyranose; Pseudaminic acid; CMP-pseudaminic acid; dTDP-3-acetamido-3,6-dideoxy-alpha-D-galactopyranose; UDP-2-acetamido-3-amino-2,3-dideoxy-alpha-D-glucuronate; UDP-2-acetamido-2-deoxy-alpha-D-ribo-hex-3-uluronate; dTDP-4-acetamido-4,6-dideoxy-alpha-D-galactose; GDP-4-dehydro-3,6-dideoxy-alpha-D-mannose; GDP-beta-L-colitose; GDP-4-amino-4,6-dideoxy-alpha-D-mannose; GDP-4-acetamido-4,6-dideoxy-alpha-D-mannose; dTDP-alpha-D-fucofuranose; UDP-2-acetamido-2,6-dideoxy-beta-L-talose; UDP-2-acetamido-2,6-dideoxy-beta-L-lyxo-4-hexulose; UDP-N-acetyl-beta-L-fucosamine; UDP-2-acetamido-2-deoxy-alpha-D-galacturonamide; UDP-2,3-dideoxy-2-acetamido-3-acetamidino-alpha-D-mannuronic acid; UDP-2-acetamido-4-(D-alanylamino)-2,4,6-trideoxy-alpha-D-glucopyranose; UDP-2-acetamido-4-(D-alanylamino)-2,4,6-trideoxy-alpha-D-mannopyranose; 2-Acetamido-4-(D-alanylamino)-2,4,6-trideoxy-D-mannopyranose; 5-N-Acetyl-7-N-(D-alanyl)-legionaminic acid; CMP-5-N-acetyl-7-N-(D-alanyl)-legionaminic acid; UDP-2,4-diacetamido-2,4,6-trideoxy-beta-L-idose; UDP-2,4-diacetamido-2,4,6-trideoxy-beta-L-gulose; 2,4-Diacetamido-2,4,6-trideoxy-beta-L-gulose; 5,7-Diacetamido-3,5,7,9-tetradeoxy-L-glycero-D-galacto-non-2-ulosonic acid; CMP-5,7-diacetamido-3,5,7,9-tetradeoxy-L-glycero-D-galacto-non-2-ulosonic acid; dTDP-3-acetamido-3,6-dideoxy-alpha-D-glucose; UDP-2-acetamido-2,6-dideoxy-beta-L-mannose; UDP-2-acetamido-2,6-dideoxy-beta-L-glucose; UDP-2-acetamido-2,6-dideoxy-alpha-D-galactose; UDP-2-acetamido-2,6-dideoxy-alpha-D-glucose; UDP-2,6-dideoxy-2-acetamidino-beta-L-galactose; UDP-4-amino-4,6-dideoxy-N-acetyl-beta-L-idosamine; GDP-N-formyl-alpha-D-perosamine; UDP-2-acetamido-4-amino-2,4,6-trideoxy-D-galactose; UDP-2-acetamido-2-deoxy-L-altruronic acid

The pathway described above: O-Antigen nucleotide sugar biosynthesis - Sphingobacteriaceae bacterium GW460-11-11-14-LB5
KEGG pathway sbx00541
Class: Metabolism > Glycan biosynthesis and metabolism

The O-antigen is a repetitive glycan polymer with a repeat unit of two to six sugar residues, and comprises the outermost and immunogenic domain of the lipopolysaccharide (map00540). Most of the sugar residues are derived from nucleotide sugars and the genes for their biosynthesis seem to be well conserved among Gram-negative bacterial species. They include UDP-sugars synthesized from Glc-1P via UDP-Glc or from GlcNAc-1P via UDP-GlcNAc, GDP-sugars synthesized from Fru-6P via GDP-Man, and dTDP-sugars and CDP-sugars synthesized from Glc-1P via dTDP-Glc and CDP-Glc, respectively. CMP-sugars are also synthesized from UDP-GlcNAc. The O-antigen nucleotide sugar biosynthesis genes often form gene clusters with glycosyltransferase genes and other processing genes such as for translocation and polymerization.

## Modules complete in this genome
CMP-KDO biosynthesis, ribulose-5P => CMP-KDO (M00063)
dTDP-L-Rha biosynthesis, Glc-1P => dTDP-L-Rha (M00793)
GDP-L-Fuc biosynthesis, GDP-Man => GDP-L-Fuc (M01016)
UDP-ManNAc3NAcA biosynthesis, UDP-GlcNAc => UDP-ManNAc3NAcA (M01035)
GDP-D-Rha4N biosynthesis, Fru-6P => GDP-D-Rha4N (M01006)

## Related pathways
Amino sugar and nucleotide sugar metabolism
